Organism: Caballeronia telluris. Proteins placed by automatic annotation (unreviewed entries).

Member: D-alanine--D-alanine ligase (EC 6.3.2.4). Genes: ddl (AWB66_04453, A0A158JNJ1)
  2 D-alanine + ATP = D-alanyl-D-alanine + ADP + phosphate + H(+) [RHEA:11224]
Member: UDP-N-acetylmuramate dehydrogenase (EC 1.3.1.98). Genes: murB (AWB66_02827, A0A158I1G7)
  UDP-N-acetyl-alpha-D-muramate + NADP(+) = UDP-N-acetyl-3-O-(1-carboxyvinyl)-alpha-D-glucosamine + NADPH + H(+) [RHEA:12248]
Member: glutamate racemase (EC 5.1.1.3). Genes: murI (AWB66_05184, A0A158K3T6)
  L-glutamate = D-glutamate [RHEA:12813]
Member: UDP-N-acetylmuramoyl-L-alanine--D-glutamate ligase (EC 6.3.2.9). Genes: murD (AWB66_04457, A0A158JP27)
  UDP-N-acetyl-alpha-D-muramoyl-L-alanine + D-glutamate + ATP = UDP-N-acetyl-alpha-D-muramoyl-L-alanyl-D-glutamate + ADP + phosphate + H(+) [RHEA:16429]
Member: UDP-N-acetylglucosamine 1-carboxyvinyltransferase (EC 2.5.1.7). Genes: murA (AWB66_04711, A0A158JWQ4)
  phosphoenolpyruvate + UDP-N-acetyl-alpha-D-glucosamine = UDP-N-acetyl-3-O-(1-carboxyvinyl)-alpha-D-glucosamine + phosphate [RHEA:18681]
Member: UDP-N-acetylmuramate--L-alanine ligase (EC 6.3.2.8). Genes: murC (AWB66_04454, A0A158JNR9)
  UDP-N-acetyl-alpha-D-muramate + L-alanine + ATP = UDP-N-acetyl-alpha-D-muramoyl-L-alanine + ADP + phosphate + H(+) [RHEA:23372]
Member: UDP-N-acetylmuramoyl-L-alanyl-D-glutamate--2,6-diaminopimelate ligase (EC 6.3.2.13). Genes: murE (AWB66_04460, A0A158JQ40)
  UDP-N-acetyl-alpha-D-muramoyl-L-alanyl-D-glutamate + meso-2,6-diaminopimelate + ATP = UDP-N-acetyl-alpha-D-muramoyl-L-alanyl-gamma-D-glutamyl-meso-2,6-diaminopimelate + ADP + phosphate + H(+) [RHEA:23676]
Member: peptidoglycan glycosyltransferase (EC 2.4.99.28). Genes: AWB66_03070 (A0A158IID5), AWB66_03363 (A0A158IT67), mrdB (AWB66_04001, A0A158JAU2), AWB66_04332 (A0A158JK96), mtgA (AWB66_04398, A0A158JMV5), ftsW (AWB66_04456, A0A158JQ97), AWB66_04744 (A0A158JVB6)
  [GlcNAc-(1->4)-Mur2Ac(oyl-L-Ala-gamma-D-Glu-L-Lys-D-Ala-D-Ala)](n)-di-trans,octa-cis-undecaprenyl diphosphate + beta-D-GlcNAc-(1->4)-Mur2Ac(oyl-L-Ala-gamma-D-Glu-L-Lys-D-Ala-D-Ala)-di-trans,octa-cis-undecaprenyl diphosphate = [GlcNAc-(1->4)-Mur2Ac(oyl-L-Ala-gamma-D-Glu-L-Lys-D-Ala-D-Ala)](n+1)-di-trans,octa-cis-undecaprenyl diphosphate + di-trans,octa-cis-undecaprenyl diphosphate + H(+) [RHEA:23708]
Member: UDP-N-acetylmuramoyl-tripeptide--D-alanyl-D-alanine ligase (EC 6.3.2.10). Genes: murF (AWB66_04459, A0A158JNY1)
  D-alanyl-D-alanine + UDP-N-acetyl-alpha-D-muramoyl-L-alanyl-gamma-D-glutamyl-meso-2,6-diaminopimelate + ATP = UDP-N-acetyl-alpha-D-muramoyl-L-alanyl-gamma-D-glutamyl-meso-2,6-diaminopimeloyl-D-alanyl-D-alanine + ADP + phosphate + H(+) [RHEA:28374]
Member: phospho-N-acetylmuramoyl-pentapeptide-transferase (EC 2.7.8.13). Genes: mraY (AWB66_04458, A0A158JQB7)
  UDP-N-acetyl-alpha-D-muramoyl-L-alanyl-gamma-D-glutamyl-meso-2,6-diaminopimeloyl-D-alanyl-D-alanine + di-trans,octa-cis-undecaprenyl phosphate = di-trans,octa-cis-undecaprenyl diphospho-N-acetyl-alpha-D-muramoyl-L-alanyl-D-glutamyl-meso-2,6-diaminopimeloyl-D-alanyl-D-alanine + UMP [RHEA:28386]
Member: undecaprenyldiphospho-muramoylpentapeptide beta-N-acetylglucosaminyltransferase (EC 2.4.1.227). Genes: murG (AWB66_04455, A0A158JNV6)
  di-trans,octa-cis-undecaprenyl diphospho-N-acetyl-alpha-D-muramoyl-L-alanyl-D-glutamyl-meso-2,6-diaminopimeloyl-D-alanyl-D-alanine + UDP-N-acetyl-alpha-D-glucosamine = di-trans,octa-cis-undecaprenyl diphospho-[N-acetyl-alpha-D-glucosaminyl-(1->4)]-N-acetyl-alpha-D-muramoyl-L-alanyl-D-glutamyl-meso-2,6-diaminopimeloyl-D-alanyl-D-alanine + UDP + H(+) [RHEA:31227]
Other members. Genes: AWB66_01086 (A0A158FN29), ftsI (AWB66_01407, A0A158FYE4), murJ (AWB66_02823, A0A158I130), mrdA (AWB66_04000, A0A158JAT3), ftsI (AWB66_04461, A0A158JQ72)

Pathway: peptidoglycan biosynthesis (cell wall biogenesis) in Caballeronia telluris.
